Organism: Saccharum spontaneum
Source: MapMan bin assignment (PLAZA 5.0)

Genes assigned to this bin (4):
Sspon.02G0025880-2B, Sspon.02G0043350-1B, Sspon.02G0018920-1A, Sspon.01G0062950-1D

MapMan bin: Cell cycle organisation > mitosis and meiosis > sister chromatid separation > cohesin loading > SCC2-SCC4 adherin complex > adherin (SCC2)
Identifier: 13.3.4.2.1.1
Parent bin: Cell cycle organisation > mitosis and meiosis > sister chromatid separation > cohesin loading > SCC2-SCC4 adherin complex
